# Quorum sensing - Nitratidesulfovibrio liaohensis
KEGG pathway clih02024
Organism: Nitratidesulfovibrio liaohensis (Prokaryotes > Bacteria > Thermodesulfobacteriota > Nitratidesulfovibrio)
Derived from the reference map by orthology, which does not show that the pathway is active here.
Class: Cellular Processes > Cellular community - prokaryotes

Quorum sensing (QS) is a regulatory system that allows bacteria to share information about cell density and adjust gene expression accordingly. All QS bacteria produce and release chemical signal molecules called autoinducers (AIs) that increase in concentration as a function of cell density. The most commonly studied AIs belong to one of the following three categories: acylated homoserine lactones, also referred to as AI-1, used by Gram-negative bacteria; peptide signals, used by Gram-positive bacteria; and AI-2, used by both Gram-negative and Gram-positive bacteria. QS can be divided into at least 4 steps: production of AIs by the bacterial cell; release of AIs, either actively or passively, into the surrounding environment; recognition of AIs by specific receptors; and leading to changes in gene regulation once they exceed a threshold concentration. The processes controlled by QS include virulence, competence, conjugation, antibiotic production, motility, sporulation, and biofilm formation.

Genes:
KPS_001992: anthranilate synthase component I family protein [K01657; EC 4.1.3.27]
KPS_001991: aminodeoxychorismate/anthranilate synthase component II [K01658; EC 4.1.3.27]
KPS_002831: hypothetical protein [K20259]
trbB (KPS_000939): P-type conjugative transfer ATPase TrbB [K20527; EC 7.4.2.8]
KPS_000937: VirB3 family type IV secretion system protein [K20529]
KPS_000934: conjugal transfer protein TrbE [K20530; EC 7.4.2.8]
trbJ (KPS_000933): P-type conjugative transfer protein TrbJ [K20266]
trbL (KPS_000932): P-type conjugative transfer protein TrbL [K07344]
KPS_000931: type IV secretion system protein [K20531]
trbG (KPS_000930): P-type conjugative transfer protein TrbG [K20532]
KPS_000919: conjugal transfer protein TrbI [K20533]
KPS_001473: ABC transporter substrate-binding protein [K02055]
KPS_002787: ABC transporter permease subunit [K02054]
KPS_002170: ATP-binding cassette domain-containing protein [K02052]
KPS_001438: ABC transporter substrate-binding protein [K01999]
KPS_001495: ABC transporter substrate-binding protein [K01999]
KPS_001762: ABC transporter substrate-binding protein [K01999]
KPS_001874: ABC transporter substrate-binding protein [K01999]
KPS_003026: branched-chain amino acid ABC transporter substrate-binding protein [K01999]
KPS_003180: branched-chain amino acid ABC transporter substrate-binding protein [K01999]
KPS_003202: ABC transporter substrate-binding protein [K01999]
KPS_001437: branched-chain amino acid ABC transporter permease [K01997]
KPS_001767: branched-chain amino acid ABC transporter permease [K01997]
KPS_001875: branched-chain amino acid ABC transporter permease [K01997]
KPS_003027: branched-chain amino acid ABC transporter permease LivH [K01997]
KPS_003181: branched-chain amino acid ABC transporter permease [K01997]
KPS_001436: branched-chain amino acid ABC transporter permease [K01998]
KPS_001766: branched-chain amino acid ABC transporter permease [K01998]
KPS_001876: branched-chain amino acid ABC transporter permease [K01998]
livM (KPS_003028): high-affinity branched-chain amino acid ABC transporter permease LivM [K01998]
KPS_003182: branched-chain amino acid ABC transporter permease [K01998]
KPS_001435: ABC transporter ATP-binding protein [K01995]
KPS_001765: ABC transporter ATP-binding protein [K01995]
KPS_001877: ABC transporter ATP-binding protein [K01995]
KPS_003029: ABC transporter ATP-binding protein [K01995]
KPS_003183: ABC transporter ATP-binding protein [K01995]
KPS_001434: ABC transporter ATP-binding protein [K01996]
KPS_001764: ABC transporter ATP-binding protein [K01996]
KPS_001878: ABC transporter ATP-binding protein [K01996]
KPS_003030: ABC transporter ATP-binding protein [K01996]
KPS_003184: ABC transporter ATP-binding protein [K01996]
KPS_000353: long-chain fatty acid--CoA ligase [K01897; EC 6.2.1.3]
KPS_002608: long-chain fatty acid--CoA ligase [K01897; EC 6.2.1.3]
KPS_001951: Crp/Fnr family transcriptional regulator [K10914]
ribD (KPS_003549): bifunctional diaminohydroxyphosphoribosylaminopyrimidine deaminase/5-amino-6-(5-phosphoribosylamino)uracil reductase RibD [K11752; EC 3.5.4.26, 1.1.1.193]
KPS_002821: DMT family transporter [K09936]
KPS_002472: efflux transporter outer membrane subunit [K18139]
KPS_000979: peptide-binding protein [K02035]
KPS_002072: ABC transporter substrate-binding protein [K02035]
KPS_001117: ABC transporter permease [K02033]
KPS_002071: ABC transporter permease [K02033]
KPS_001118: ABC transporter permease [K02034]
KPS_002070: ABC transporter permease [K02034]
KPS_001221: ABC transporter ATP-binding protein [K02031]
KPS_002069: ABC transporter ATP-binding protein [K02031]
KPS_002068: ATP-binding cassette domain-containing protein [K02032]
KPS_002351: ATP-binding cassette domain-containing protein [K02032]
yidC (KPS_001081): membrane protein insertase YidC [K03217]
secE (KPS_001733): preprotein translocase subunit SecE [K03073]
secG (KPS_000451): preprotein translocase subunit SecG [K03075]
secY (KPS_000118): preprotein translocase subunit SecY [K03076]
yajC (KPS_000663): preprotein translocase subunit YajC [K03210]
secA (KPS_003318): preprotein translocase subunit SecA [K03070; EC 7.4.2.8]
ftsY (KPS_002613): signal recognition particle-docking protein FtsY [K03110]
ffh (KPS_003333): signal recognition particle protein [K03106; EC 3.6.5.4]

Compounds on the reference map, across all species:
Oxygen; Orthophosphate; Sulfate; Succinate semialdehyde; 4-Aminobutanoate; L-Noradrenaline; L-Adrenaline; L-Fucose; N-Butyryl-L-homoserine lactone; N-(3-Oxooctanoyl)homoserine lactone; N-Heptanoylhomoserine lactone; N-(3-Hydroxy-7-cis-tetradecenoyl)homoserine lactone; 2-Heptyl-3-hydroxy-quinolone; AI-2; 3',5'-Cyclic diGMP; CAI-1; N-Acyl-L-homoserine lactone; cis-11-Methyl-2-dodecenoic acid; 2-Heptyl-4(1H)-quinolone; N-(4-Coumaroyl)-L-homoserine lactone; (4S)-4-Hydroxy-5-phosphooxypentane-2,3-dione; N-(3-Hydroxybutanoyl)-L-homoserine lactone; N-Hexanoyl-L-homoserine lactone; N-(3-Oxohexanoyl)-L-homoserine lactone; N-Octanoyl-L-homoserine lactone; N-3-Hydroxyoctanoyl-L-homoserine lactone; N-3-Oxo-dodecanoyl-L-homoserine lactone; cis-2-Dodecenoic acid; AIP-1; CSP; CSP; Blp; SHP2; SHP3; cCF10; iCF10; cAD1; iAD1; ComX pheromone; PhrA pentapeptide; PhrC pentapeptide; PhrE pentapeptide; PhrF pentapeptide; PhrG pentapeptide; PhrH pentapeptide; PhrK pentapeptide; NprX peptide; PapR peptide; AIP-2; AIP-3; AIP-4; AgrD peptide; AgrD1 peptide; GBAP; R-THMF

Related pathways:
Flagellar assembly
